DTDP-L-rhamnose biosynthesis in Erythrobacter litoralis

Class: Carbohydrate biosynthesis. Proteins placed by automatic annotation (unreviewed entries).

Member: dTDP-4-dehydrorhamnose 3,5-epimerase (EC 5.1.3.13). Genes: EH32_00450 (A0A074N2R6)
  dTDP-4-dehydro-6-deoxy-alpha-D-glucose = dTDP-4-dehydro-beta-L-rhamnose [RHEA:16969]
Member: dTDP-4-dehydrorhamnose reductase (EC 1.1.1.133). Genes: EH32_00455 (A0A074MK59)
  dTDP-beta-L-rhamnose + NADP(+) = dTDP-4-dehydro-beta-L-rhamnose + NADPH + H(+) [RHEA:21796]
